Sulfate assimilation in Gymnorhina tibicen

Class: Sulfur metabolism. Proteins placed by automatic annotation (unreviewed entries).

Other members. Genes: Papss1 (GYMTIB_R03476, A0A7L1B997), Papss2 (GYMTIB_R11693, A0A7L1B9C3)
